Organism: Ophiocordyceps sinensis. Proteins placed by automatic annotation (unreviewed entries).

Sub-pathway: isopentenyl diphosphate from (R)-mevalonate
Step 1 of 3: mevalonate kinase (EC 2.7.1.36). Genes: G6O67_006770 (A0A8H4LW83)
  (R)-mevalonate + ATP = (R)-5-phosphomevalonate + ADP + H(+) [RHEA:17065]
Step 2 of 3: phosphomevalonate kinase (EC 2.7.4.2). Genes: G6O67_000724 (A0A8H4VA27)
  (R)-5-phosphomevalonate + ATP = (R)-5-diphosphomevalonate + ADP [RHEA:16341]
Step 3 of 3: diphosphomevalonate decarboxylase (EC 4.1.1.33). Genes: G6O67_004823 (A0A8H4PQ92)
  (R)-5-diphosphomevalonate + ATP = isopentenyl diphosphate + ADP + CO2 + phosphate [RHEA:23732]

Pathway: isopentenyl diphosphate biosynthesis via mevalonate pathway (isoprenoid biosynthesis) in Ophiocordyceps sinensis.
